KBase model GCF_000441555.1: Pantothenate and CoA biosynthesis
Organism: Candidatus Profftella armatura
9 reactions.
The model file names no subsystems; reactions are grouped by the subsystem or pathway that their identifiers have in BiGG, VMH, KEGG or MetaCyc, so a group may be only a fragment of its pathway.

reaction | equation | compartment | EC | gene rule | PMID
rxn12510_c0: ATP:pantothenate 4'-phosphotransferase | ATP + PAN → ADP + H+ + 4-phosphopantothenate | cytosol | 2.7.1.33 | - | -
rxn12512_c0: (R)-4'-Phosphopantothenate:L-cysteine ligase | ATP + L-Cysteine + 4-phosphopantothenate → PPi + AMP + 2 H+ + (R)-4'-Phosphopantothenoyl-L-cysteine | cytosol | 6.3.2.5, 6.3.2.51 | - | -
rxn02341_c0: N-[(R)-4'-Phosphopantothenoyl]-L-cysteine carboxy-lyase | H+ + (R)-4'-Phosphopantothenoyl-L-cysteine → CO2 + Phosphopantetheine | cytosol | 4.1.1.36 | - | -
rxn02175_c0: ATP:pantetheine-4'-phosphate adenylyltransferase | ATP + Phosphopantetheine → PPi + Dephospho-CoA | cytosol | 2.7.7.3 | - | -
rxn00100_c0: ATP:dephospho-CoA 3'-phosphotransferase | ATP + Dephospho-CoA → ADP + CoA + H+ | cytosol | 2.7.1.24 | - | -
rxn06022_c0: [Acyl-carrier-protein] 4'-pantetheine-phosphohydrolase | 2 H+ + Phosphopantetheine + apo-ACP → H2O + ACP | cytosol | 3.1.4.14 | - | -
rxn01790_c0: (R)-Pantoate:NADP+ 2-oxidoreductase | NADPH + H+ + 2-Dehydropantoate → NADP + Pantoate | cytosol | 1.1.1.169 | - | -
rxn02186_c0: 2,3-Dihydroxy-3-methylbutanoate:NADP+ oxidoreductase (isomerizing) | NADPH + H+ + ALCTT → NADP + 2,3-Dihydroxy-isovalerate | cytosol | 1.1.1.86 | - | -
rxn00898_c0: 2,3-Dihydroxy-3-methylbutanoate hydro-lyase | 2,3-Dihydroxy-isovalerate → H2O + 3-Methyl-2-oxobutanoate | cytosol | 4.2.1.9 | - | -